A KEGG organism pathway
Organism: Thiohalobacter thiocyanaticus (Prokaryotes > Bacteria > other Gammaproteobacteria > Thiohalobacter)
Derived from the reference map by orthology, which does not show that the pathway is active here.

[Reactions]
O-1-Alk-1-enyl-2-acyl-sn-glycero-3-phosphoethanolamine => 1-(1-Alkenyl)-sn-glycero-3-phosphoethanolamine. O-1-Alk-1-enyl-2-acyl-sn-glycero-3-phosphoethanolamine + H2O <=> 1-(1-Alkenyl)-sn-glycero-3-phosphoethanolamine + Carboxylate (R07379, EC 3.1.1.4). Catalysed by phospholipase A1/A2: FOKN1_0088.
1-Radyl-2-acyl-sn-glycero-3-phosphocholine => 1-Organyl-2-lyso-sn-glycero-3-phosphocholine. 1-Radyl-2-acyl-sn-glycero-3-phosphocholine + H2O <=> 1-Organyl-2-lyso-sn-glycero-3-phosphocholine + Carboxylate (R07387, EC 3.1.1.4). Catalysed by phospholipase A1/A2: FOKN1_0088.

This pathway is Ether lipid metabolism - Thiohalobacter thiocyanaticus.
KEGG pathway ttc00565
Class: Metabolism > Lipid metabolism
